Organism: Paracoccus thiocyanatus. Proteins placed by automatic annotation (unreviewed entries).

Sub-pathway: N(2)-acetyl-L-ornithine from L-glutamate
Step 1 of 4: amino-acid N-acetyltransferase (EC 2.3.1.1); glutamate N-acetyltransferase (EC 2.3.1.35). Genes: argJ (DIE28_10375, A0A3D8PBL0)
  L-glutamate + acetyl-CoA = N-acetyl-L-glutamate + CoA + H(+) [RHEA:24292]
  N(2)-acetyl-L-ornithine + L-glutamate = N-acetyl-L-glutamate + L-ornithine [RHEA:15349]
Step 2 of 4: acetylglutamate kinase (EC 2.7.2.8). Genes: argB (DIE28_04415, A0A3D8PDG8)
  N-acetyl-L-glutamate + ATP = N-acetyl-L-glutamyl 5-phosphate + ADP [RHEA:14629]
Step 3 of 4: N-acetyl-gamma-glutamyl-phosphate reductase (EC 1.2.1.38). Genes: argC (DIE28_02205, A0A3D8PG03)
  N-acetyl-L-glutamate 5-semialdehyde + phosphate + NADP(+) = N-acetyl-L-glutamyl 5-phosphate + NADPH + H(+) [RHEA:21588]
Step 4 of 4: acetylornithine transaminase (EC 2.6.1.11). Genes: argD (DIE28_14150, A0A3D8PAZ0)
  N(2)-acetyl-L-ornithine + 2-oxoglutarate = N-acetyl-L-glutamate 5-semialdehyde + L-glutamate [RHEA:18049]

Sub-pathway: carbamoyl phosphate from bicarbonate
Step 1 of 1: carbamoyl-phosphate synthase (glutamine-hydrolyzing) (EC 6.3.5.5). Genes: carA (DIE28_05280, A0A3D8PFF7)
  hydrogencarbonate + L-glutamine + 2 ATP + H2O = carbamoyl phosphate + L-glutamate + 2 ADP + phosphate + 2 H(+) [RHEA:18633]
  L-glutamine + H2O = L-glutamate + NH4(+) [RHEA:15889]
Step 1 of 1: carbamoyl-phosphate synthase (glutamine-hydrolyzing) (EC 6.3.5.5); carbamoyl-phosphate synthase (ammonia) (EC 6.3.4.16). Genes: carB (DIE28_02160, A0A3D8PET3)
  hydrogencarbonate + L-glutamine + 2 ATP + H2O = carbamoyl phosphate + L-glutamate + 2 ADP + phosphate + 2 H(+) [RHEA:18633]
  hydrogencarbonate + NH4(+) + 2 ATP = carbamoyl phosphate + 2 ADP + phosphate + 2 H(+) [RHEA:18029]

Sub-pathway: L-arginine from L-ornithine and carbamoyl phosphate
Step 2 of 3: argininosuccinate synthase (EC 6.3.4.5). Genes: argG (DIE28_02950, A0A3D8PFE4)
  L-citrulline + L-aspartate + ATP = 2-(N(omega)-L-arginino)succinate + AMP + diphosphate + H(+) [RHEA:10932]
Step 3 of 3: argininosuccinate lyase (EC 4.3.2.1). Genes: argH (DIE28_06115, A0A3D8PDU5)
  2-(N(omega)-L-arginino)succinate = fumarate + L-arginine [RHEA:24020]

Pathway: L-arginine biosynthesis (amino-acid biosynthesis) in Paracoccus thiocyanatus.
